RNA degradation - Thermobifida fusca
KEGG pathway tfu03018
Organism: Thermobifida fusca (Prokaryotes > Bacteria > Actinomycetota > Thermobifida)
Projected from a reference pathway through KEGG orthologs, so not all of it need apply to this organism.
Class: Genetic Information Processing > Folding, sorting and degradation

## Genes
* Tfu_2183: ribonuclease E and G [K08300; EC 3.1.26.12]
* Tfu_0428: enolase [K01689; EC 4.2.1.11]
* Tfu_0784: polyribonucleotide nucleotidyltransferase [K00962; EC 2.7.7.8]
* Tfu_1440: helicase, C-terminal:DEAD/DEAH box helicase, N-terminal [K05592; EC 5.6.2.7]
* Tfu_2421: transcription termination factor Rho [K03628]
* Tfu_0805: metal-dependent phosphohydrolase, HD region [K18682; EC 3.1.-.-]
* Tfu_0792: putative hydrolase of the metallo-beta-lactamase superfamily [K12574; EC 3.1.-.-]
* Tfu_0196: Heat shock protein Hsp70 [K04043]
* Tfu_0228: chaperonin Cpn60/TCP-1 [K04077; EC 5.6.1.7]
* Tfu_2598: chaperonin Cpn60/TCP-1 [K04077; EC 5.6.1.7]
* Tfu_0323: polyphosphate kinase [K00937; EC 2.7.4.1]
* Tfu_3102: metal-dependent phosphohydrolase [K00974; EC 2.7.7.72, 3.1.3.-, 3.1.4.-]
